Cornified envelope formation - Kwoniella europaea
KEGG pathway ker04382
Organism: Kwoniella europaea (Eukaryotes > Fungi > Basidiomycetes > Tremellomycetes)
Genes are placed on KEGG's reference pathway by orthology. The organism may not use every step.
Class: Organismal Systems > Development and regeneration

## Genes
V865_003689 (91102492): (RefSeq) uncharacterized protein [K00654; EC 2.3.1.50]
V865_006506 (91105307): (RefSeq) uncharacterized protein [K00654; EC 2.3.1.50]
V865_000026 (91098830): (RefSeq) uncharacterized protein [K04708; EC 1.1.1.102]
V865_006720 (91105521): (RefSeq) uncharacterized protein [K00720; EC 2.4.1.80]
V865_000618 (91099422): (RefSeq) serine/threonine-protein phosphatase PP2A catalytic subunit [K04382; EC 3.1.3.16]
V865_007735 (91106536): (RefSeq) uncharacterized protein [K03456]
V865_004701 (91103502): (RefSeq) protein phosphatase PP2A regulatory subunit B [K04354]
V865_003864 (91102666): (RefSeq) uncharacterized protein [K11584]
V865_006340 (91105141): (RefSeq) uncharacterized protein [K01372; EC 3.4.22.40]
